# Protein biosynthesis > organelle machinery > mitochondrial ribosome biogenesis > small ribosomal subunit proteome > component uS13c or uS13m

Organism: Beta vulgaris subsp. vulgaris
Source: MapMan bin assignment (MapMan store resource 534)

Genes assigned to this bin (1):
- rps13 (ribosomal protein S13)

Identifier: 17.6.1.3.12
Parent bin: Protein biosynthesis > organelle machinery > mitochondrial ribosome biogenesis > small ribosomal subunit proteome
